Cell wall organisation > Casparian strip formation > lignin polymerization scaffold protein (CASP)
Sorghum bicolor, MapMan bin assignment (PLAZA 5.0)

Identifier: 21.10.3
Parent bin: Cell wall organisation > Casparian strip formation

Genes assigned to this bin (4):
LOC8064316, LOC8065532, LOC8073432, LOC8076491
